2-deoxy-D-ribose 1-phosphate degradation in Janibacter indicus

Class: Carbohydrate degradation. Proteins placed by automatic annotation (unreviewed entries).

Sub-pathway: D-glyceraldehyde 3-phosphate and acetaldehyde from 2-deoxy-alpha-D-ribose 1-phosphate
Step 2 of 2: deoxyribose-phosphate aldolase (EC 4.1.2.4). Genes: deoC (ASJ30_11500, A0A1L3MI15)
  2-deoxy-D-ribose 5-phosphate = D-glyceraldehyde 3-phosphate + acetaldehyde [RHEA:12821]
